Organism: Bifidobacterium pseudolongum PV8-2. Proteins placed by automatic annotation (unreviewed entries).

Other members. Genes: glgB (AH67_05515, A0A0A7I8U0)

Pathway: glycogen biosynthesis (glycan biosynthesis) in Bifidobacterium pseudolongum PV8-2.
